Legionella pneumophila LEG1234
==============================

Carbohydrate-active enzymes of this genome, by CAZy family (locus or protein name [GenBank protein]).
Taxonomy ID: 446
Lineage: cellular organisms; Bacteria; Pseudomonadati; Pseudomonadota; Gammaproteobacteria; Legionellales; Legionellaceae; Legionella
Glycoside Hydrolases (GH) in 21 proteins; GlycosylTransferases (GT) in 23 proteins; Carbohydrate Esterases (CE) in 3 proteins; Auxiliary Activitys (AA) in 1 proteins; Carbohydrate-Binding Modules (CBM) in 6 proteins

GH3
  V4Q97_00475 [XBZ10189.1]
  V4Q97_09085 [XBZ08733.1]
GH5
  V4Q97_11675 [XBZ09221.1]
GH13
  V4Q97_06065 [XBZ11238.1]
  V4Q97_02075 [XBZ10496.1]
  V4Q97_02065 [XBZ10494.1]
GH15
  V4Q97_04560 (LegY) [XBZ10963.1]
GH18
  V4Q97_03555 [XBZ10771.1]
  V4Q97_00090 [XBZ10116.1]
GH23
  V4Q97_14210 [XBZ09699.1]
GH23+CBM50+CBM50
  V4Q97_00120 [XBZ10121.1]
GH23+CBM50+CBM50+CBM50
  V4Q97_00805 [XBZ10252.1]
GH37
  V4Q97_15575 [XBZ09949.1]
GH73
  V4Q97_00675 [XBZ10229.1]
GH102
  V4Q97_12250 [XBZ09323.1]
  V4Q97_06155 [XBZ11254.1]
GH103
  V4Q97_15530 (MltB) [XBZ11702.1]
  V4Q97_08120 [XBZ08549.1]
GHnc
  V4Q97_01350 [XBZ10357.1]
  V4Q97_08220 [XBZ08568.1]
  V4Q97_10495 [XBZ08998.1]
GT2
  V4Q97_05810 [XBZ11189.1]
  V4Q97_13410 [XBZ09547.1]
  V4Q97_08760 [XBZ08671.1]
  V4Q97_13405 [XBZ09546.1]
  V4Q97_01330 [XBZ10353.1]
  V4Q97_13420 (fragment) [XBZ11689.1]
GT4
  V4Q97_08280 [XBZ08579.1]
  V4Q97_01870 [XBZ10458.1]
  V4Q97_08000 [XBZ11603.1]
  V4Q97_08270 [XBZ08577.1]
GT9
  V4Q97_07665 [XBZ11540.1]
GT19
  V4Q97_01150 (LpxB) [XBZ10318.1]
  V4Q97_08250 (LpxB) [XBZ11654.1]
GT28
  V4Q97_13265 [XBZ09520.1]
GT30
  V4Q97_14445 (WaaA) [XBZ09744.1]
GT32
  V4Q97_12320 (SetA) [XBZ11686.1]
GT51
  V4Q97_02035 (PbpC) [XBZ10489.1]
  V4Q97_09285 [XBZ08773.1]
GT88
  V4Q97_01135 [XBZ10315.1]
  V4Q97_01745 (Lgt3) [XBZ10433.1]
GT119
  V4Q97_07260 (FtsW) [XBZ11462.1]
  V4Q97_01165 (RodA) [XBZ10321.1]
GT121
  V4Q97_08765 [XBZ08672.1]
CE4
  V4Q97_01895 [XBZ10463.1]
CE11
  V4Q97_07225 (LpxC) [XBZ11455.1]
CEnc
  V4Q97_14460 [XBZ09747.1]
AA10+CBM73
  V4Q97_06825 [XBZ11381.1]
CBM50
  V4Q97_07685 [XBZ11544.1]
  V4Q97_00750 [XBZ10242.1]
  V4Q97_07160 [XBZ11442.1]